One subsystem of AGORA2 Bacteroides thetaiotaomicron VPI 5482, a genome-scale metabolic model of Bacteroides thetaiotaomicron VPI 5482, version 2.01: 13 reactions and 19 genes.

reaction | equation | compartment | EC | gene rule | PMID
Carbamoyl-Phosphate Synthase (Glutamine-Hydrolysing) | 2 ATP + L-glutamine + H2O + Bicarbonate → 2 ADP + Carbamoyl phosphate + L-glutamate + 2 H+ + phosphate | cytosol | 6.3.5.5 | 226186.12.3929_1.peg or 226186.12.556_4.peg or 226186.12.557_1.peg | -
aspartate carbamoyltransferase | L-aspartate + Carbamoyl phosphate → N-Carbamoyl-L-aspartate + H+ + phosphate | cytosol | 2.1.3.2 | 226186.12.757_5.peg | -
Dihydroorotase | (S)-dihydroorotate + H2O ⇌ N-Carbamoyl-L-aspartate + H+ | cytosol | 3.5.2.3 | 226186.12.251_6.peg | -
CTP Synthase (Glutamine) | ATP + L-glutamine + H2O + UTP → ADP + CTP + L-glutamate + 2 H+ + phosphate | cytosol | 6.3.4.2 | 226186.12.592_19.peg | -
dihydoorotic acid dehydrogenase (quinone8) | (S)-dihydroorotate + Ubiquinone-8 → Orotate + Ubiquinol-8 | cytosol | 1.3.5.2 | 226186.12.1025_7.peg | -
Orotidine-5-phosphate pyrophosphate phosphoribosyltransferase | Orotate + 5-Phospho-alpha-D-ribose 1-diphosphate → Orotidine 5-phosphate + Diphosphate | cytosol | 2.4.2.10 | 226186.12.3792_13.peg | -
Orotidine-5-Phosphate Decarboxylase | H+ + Orotidine 5-phosphate → CO2 + UMP | cytosol | 4.1.1.23 | 226186.12.4276_14.peg | -
dihydroorotic acid (menaquinone-8) | (S)-dihydroorotate + Menaquinone 8 → Menaquinol 8 + Orotate | cytosol | 1.3.5.2 | 226186.12.1025_7.peg | -
(S)-Dihydroorotateoxygen oxidoreductase | (S)-dihydroorotate + O2 → Hydrogen peroxide + Orotate | cytosol | 1.3.3.1 | 6666666.58896.peg.1063 or (6666666.58896.peg.936 and 6666666.58896.peg.937) | -
Uridine Kinase (ATP:Uridine) | ATP + Uridine → ADP + H+ + UMP | cytosol | 2.7.1.213, 2.7.1.48 | 6666666.58896.peg.2704 or 6666666.58896.peg.200 | -
uridine kinase (GTP:Uridine) | GTP + Uridine → GDP + H+ + UMP | cytosol | 2.7.1.48 | 6666666.58896.peg.2704 or 6666666.58896.peg.200 | -
uridine kinase (ITP:Uridine) | ITP(3-) + Uridine → H+ + IDP(3-) + UMP | cytosol | 2.7.1.48 | 6666666.58896.peg.2704 or 6666666.58896.peg.200 | -
yUMP synthetase | alpha-D-Ribose 5-phosphate + uracil ⇌ H2O + Pseudouridine 5-phosphate | cytosol | 4.2.1.70 | (6666666.58896.peg.4522 and 6666666.58896.peg.3435) or (6666666.58896.peg.4799 and 6666666.58896.peg.3959 and 6666666.58896.peg.4125) | -

Subsystem: Pyrimidine synthesis